Gluconeogenesis in Candidatus Nitrospira inopinata

Class: Carbohydrate biosynthesis. Proteins placed by automatic annotation (unreviewed entries).

Member: triose-phosphate isomerase (EC 5.3.1.1). Genes: tpiA (NITINOP_3159, A0A0S4KUP0)
  D-glyceraldehyde 3-phosphate = dihydroxyacetone phosphate [RHEA:18585]
